RNA degradation - Candidatus Sulfuricurvum sp. RIFRC-1
KEGG pathway sulr03018
Organism: Candidatus Sulfuricurvum sp. RIFRC-1 (Prokaryotes > Bacteria > Campylobacterota > Sulfuricurvum)
Projected from a reference pathway through KEGG orthologs, so not all of it need apply to this organism.
Class: Genetic Information Processing > Folding, sorting and degradation

[Genes]
  B649_03010: hypothetical protein [K08311; EC 3.6.1.-]
  B649_00385: hypothetical protein [K01689; EC 4.2.1.11]
  B649_01525: polynucleotide phosphorylase/polyadenylase [K00962; EC 2.7.7.8]
  B649_04035: hypothetical protein [K11927; EC 5.6.2.7]
  B649_04860: hypothetical protein [K11927; EC 5.6.2.7]
  B649_05255: hypothetical protein [K11927; EC 5.6.2.7]
  B649_03400: hypothetical protein [K12573; EC 3.1.13.1]
  B649_10220: dead/deah box helicase domain-containing protein [K05592; EC 5.6.2.7]
  B649_04885: hypothetical protein [K03654; EC 5.6.2.4]
  B649_02700: hypothetical protein [K03628]
  B649_04180: hypothetical protein [K18682; EC 3.1.-.-]
  B649_00495: hypothetical protein [K12574; EC 3.1.-.-]
  B649_08995: hypothetical protein [K00850; EC 2.7.1.11]
  B649_01735: hypothetical protein [K04043]
  B649_09760: hypothetical protein [K04077; EC 5.6.1.7]
  B649_02445: hypothetical protein [K00937; EC 2.7.4.1]
  B649_04240: hypothetical protein [K22468; EC 2.7.4.34]
